MapMan bin: RNA processing > RNA homeostasis > non-canonical RNA decapping and decay > decapping nuclease (DXO1)
Species: Spirodela polyrhiza
Database: MapMan bin assignment (MapMan store resource 545)
Identifier: 16.4.4.1
Parent bin: RNA processing > RNA homeostasis > non-canonical RNA decapping and decay

Genes assigned to this bin (1):
- spipo5g0052700
